L-tyrosine biosynthesis in Streptomyces triticirhizae

Class: Amino-acid biosynthesis. Proteins placed by automatic annotation (unreviewed entries).

Sub-pathway: (4-hydroxyphenyl)pyruvate from prephenate (NAD(+) route)
Step 1 of 1: prephenate dehydrogenase (EC 1.3.1.12). Genes: EBN88_27300 (A0A3M2L1S3)
  prephenate + NAD(+) = 3-(4-hydroxyphenyl)pyruvate + CO2 + NADH [RHEA:13869]
